L-proline biosynthesis in Brachyspira hyodysenteriae ATCC 27164

Class: Amino-acid biosynthesis. Proteins placed by automatic annotation (unreviewed entries).

Sub-pathway: L-glutamate 5-semialdehyde from L-glutamate
Step 1 of 2: glutamate 5-kinase (EC 2.7.2.11). Genes: proB (BHYOB78_12795, A0A3B6VV00)
  L-glutamate + ATP = L-glutamyl 5-phosphate + ADP [RHEA:14877]
Step 2 of 2: glutamate-5-semialdehyde dehydrogenase (EC 1.2.1.41). Genes: proA (BHYOB78_10685, A0A3B6VTT8)
  L-glutamate 5-semialdehyde + phosphate + NADP(+) = L-glutamyl 5-phosphate + NADPH + H(+) [RHEA:19541]

Sub-pathway: L-proline from L-glutamate 5-semialdehyde
Step 1 of 1: pyrroline-5-carboxylate reductase (EC 1.5.1.2). Genes: proC (BHYOB78_12780, A0A3B6W3W3)
  L-proline + NADP(+) = (S)-1-pyrroline-5-carboxylate + NADPH + 2 H(+) [RHEA:14109]
  L-proline + NAD(+) = (S)-1-pyrroline-5-carboxylate + NADH + 2 H(+) [RHEA:14105]
